Bile acid metabolism in Salmonella enterica subsp enterica serovar Agona str 01 O 05
Subsystem of AGORA2 Salmonella enterica subsp enterica serovar Agona str 01 O 05, a genome-scale metabolic model of Salmonella enterica subsp enterica serovar Agona str 01 O 05, version 2.01. It holds 6 reactions and 2 genes.

1. Glycochenodeoxycholate hydrolysis by bile salt hydrolase (EC 3.5.1.24), periplasmatic (GCDCHOLBHSepp)
   glycochenodeoxycholate + Water → chenodeoxycholate + Glycine + proton  (periplasm)

2. Glycodeoxycholate hydrolysis by bile salt hydrolase (EC 3.5.1.24), periplasmatic (GDCABSHepp)
   Glycodeoxycholic Acid + Water → deoxycholic acid + Glycine + proton  (periplasm)

3. rxn03289 (HC01459OR)
   3alpha,7alpha,12alpha,24-Tetrahydroxy-5beta-cholestanoyl-CoA + Nicotinamide adenine dinucleotide ⇌ 3alpha,7alpha,12alpha-trihydroxy-24-oxo-5beta-cholestan-26-oyl-CoA(4-) + proton + Nicotinamide adenine dinucleotide - reduced  (cytosol)
   Genes: SA01_RS24580 or SA01_RS12700

4. Taurochenodeoxycholate hydrolysis by bile salt hydrolase (EC 3.5.1.24, EC 3.5.1.74), periplasmatic (TCDCHOLBHSepp)
   Water + taurochenodeoxycholate → chenodeoxycholate + proton + Taurine  (periplasm)

5. Taurocholate hydrolysis by bile salt hydrolase (EC 3.5.1.24), periplasmatic (TCHOLBHSepp)
   Water + taurocholate → Cholate + proton + Taurine  (periplasm)

6. Taurodeoxycholate hydrolysis by bile salt hydrolase (EC 3.5.1.24), periplasmatic (TDCABSHepp)
   Water + Taurodeoxycholic acid → deoxycholic acid + Taurine  (periplasm)